One subsystem of 2763667.3 (emmamglass/ProbioticsAndWomensHealth), a genome-scale metabolic model of Wansuia hejianensis: 16 reactions and 15 genes.
The model file names no subsystems; reactions are grouped by the subsystem or pathway that their identifiers have in BiGG, VMH, KEGG or MetaCyc, so a group may be only a fragment of its pathway.
Gene identifiers with a prefix, such as bhan:CGC63_07285, appear to be sequence matches in KEGG and can belong to other species.

reaction | equation | compartment | EC | gene rule | PMID
5-Formyltetrahydrofolate Cyclo-Ligase | 5-Formyltetrahydrofolate + ATP → ADP + Phosphate + 5-10-Methenyltetrahydrofolate | cytosol | 6.3.3.2 | bhan:CGC63_07285 or rum:CK1_06990 | -
N2-Formyl-N1-(5-phospho-D-ribosyl)glycinamide formyltransferase | 2 H+ + Tetrahydrofolate + N-Formyl-GAR ⇌ 5-10-Methenyltetrahydrofolate + H2O + GAR | cytosol | 2.1.2.2 | byl:A4V09_10955 | -
Methenyltetrahydrofolate Cyclohydrolase | H+ + 10-Formyltetrahydrofolate ⇌ H2O + 5-10-Methenyltetrahydrofolate | cytosol | 3.5.4.9 | bhan:CGC63_07930 | -
Methylenetetrahydrofolate Dehydrogenase (Nadp+) | NADPH + 5-10-Methenyltetrahydrofolate ⇌ NADP + 5-10-Methylenetetrahydrofolate | cytosol | 1.5.1.5 | bhan:CGC63_07930 | -
5-Methyltetrahydrofolate:Nad+ Oxidoreductase | 5-10-Methylenetetrahydrofolate + NADH + H+ ⇌ 5-Methyltetrahydrofolate + NAD | cytosol | 1.5.1.20 | byl:A4V09_05440 or bbar:RHAL1_02630 or gpa:GPA_07170 | -
5,10-methylenetetrahydrofolate reductase (FADH)-(NADP) | NADPH + H+ + 5-10-Methylenetetrahydrofolate ⇌ NADP + 5-Methyltetrahydrofolate | cytosol | 1.5.1.20 | byl:A4V09_05440 or bbar:RHAL1_02630 or gpa:GPA_07170 | -
5-Formiminotetrahydrofolate ammonia-lyase (cyclizing) | 5-Formiminotetrahydrofolate + 2 H+ ⇌ NH3 + 5-10-Methenyltetrahydrofolate | cytosol | 4.3.1.4 | ttr:Tter_0694 | -
5-Formyltetrahydrofolate:L-glutamate N-formiminotransferase | L-Glutamate + 5-Formyltetrahydrofolate → N-Formyl-L-glutamate + H+ + Tetrahydrofolate | cytosol | 2.1.2.5 | ttr:Tter_0694 | -
5,6,7,8-Tetrahydrofolate:Nadp+ Oxidoreductase | Folate + 2 NADPH + 2 H+ ⇌ Tetrahydrofolate + 2 NADP | cytosol | 1.5.1.3 | rto:RTO_24020 | -
5,6,7,8-tetrahydrofolate:NADP+ oxidoreductase | NADP + Tetrahydrofolate ⇌ NADPH + H+ + Dihydrofolate | cytosol | 1.5.1.3 | rto:RTO_24020 | -
Dihydrofolate:NAD+ oxidoreductase | Dihydrofolate + NAD ⇌ NADH + H+ + Folate | cytosol | 1.5.1.3 | rto:RTO_24020 | -
5,6,7,8-Tetrahydrofolate:NAD+ oxidoreductase | 2 NAD + Tetrahydrofolate ⇌ 2 NADH + 2 H+ + Folate | cytosol | 1.5.1.3 | rto:RTO_24020 | -
Dihydrofolate:NADP+ oxidoreductase | NADP + Dihydrofolate ⇌ NADPH + H+ + Folate | cytosol | 1.5.1.3 | rto:RTO_24020 | -
5,6,7,8-Tetrahydrofolate:NAD+ oxidoreductase | NADH + H+ + Dihydrofolate ⇌ NAD + Tetrahydrofolate | cytosol | 1.5.1.3 | rto:RTO_24020 | -
10-Formyltetrahydrofolate:L-methionyl-tRNA N-formyltransferase | L-Methionyl-tRNA + 10-Formyltetrahydrofolate ⇌ N-Formylmethionyl-tRNA + H+ + Tetrahydrofolate | cytosol | 2.1.2.9 | tmr:Tmar_0918 or srb:P148_SR1C001G0826 or bpro:PMF13cell1_04940 or eat:EAT1b_2867 | -
Formate--Tetrahydrofolate Ligase | ATP + Formate + Tetrahydrofolate ⇌ ADP + Phosphate + 10-Formyltetrahydrofolate | cytosol | 6.3.4.3 | bhan:CGC63_02175 or asac:ATHSA_0965 | -

Genes: rto:RTO_24020, byl:A4V09_05440, bbar:RHAL1_02630, gpa:GPA_07170, byl:A4V09_10955, bhan:CGC63_07285, rum:CK1_06990, tmr:Tmar_0918, srb:P148_SR1C001G0826, bpro:PMF13cell1_04940, eat:EAT1b_2867, bhan:CGC63_07930, bhan:CGC63_02175, asac:ATHSA_0965, ttr:Tter_0694

Subsystem: One carbon pool by folate